Polypeptide chain elongation in Eisenbergiella massiliensis

Class: Protein biosynthesis. Proteins placed by automatic annotation (unreviewed entries).

Other members. Genes: efp (DXC51_26430, A0A3E3II82)
